AGORA2 Hydrotalea flava isolate 2: Fructose and mannose metabolism
Organism: Hydrotalea flava isolate 2
7 reactions and 4 genes.
Reactions are grouped by the subsystem they have in other AGORA2 strains.

reaction | equation | compartment | EC | gene rule | PMID
FBA2: D-Fructose 1-Phosphate D-Glyceraldehyde-3-Phosphate-Lyase | D-Fructose 1-phosphate <-> Dihydroxyacetone phosphate + D-Glyceraldehyde | cytoplasm | 4.1.2.13 | BC379_RS02840 | -
RMPA: Rhamnulose-1-phosphate aldolase | L-Rhamnulose 1-phosphate <-> Dihydroxyacetone phosphate + (S)-lactaldehyde | cytoplasm | 4.1.2.19 | - | -
GFUCS: GDP-L-Fucose Synthase | GDP-4-dehydro-6-deoxy-alpha-D-mannose(2-) + H+ + NADPH -> GDP-L-fucose(2-) + NADP+ | cytoplasm | 1.1.1.271 | BC379_RS05295 | -
RMI: L-rhamnose isomerase | L-Rhamnose <-> L-Rhamnulose | cytoplasm | 5.3.1.14 | - | -
RMK: rhamnulokinase | ATP + L-Rhamnulose -> ADP + H+ + L-Rhamnulose 1-phosphate | cytoplasm | 2.7.1.5 | - | -
XYLI2: xylose isomerase | D-glucose <-> D-Fructose | cytoplasm | 5.3.1.5 | BC379_RS04690 | -
HEX7: Hexokinase (D-Fructose:ATP) | ATP + D-Fructose -> ADP + D-Fructose 6-phosphate + H+ | cytoplasm | 2.7.1.1, 2.7.1.4 | BC379_RS00710 | -